One subsystem of EMBL GEMs Vibrio ostreicida UCD KL16, a genome-scale metabolic model of Vibrio ostreicida UCD KL16: 30 reactions and 27 genes.
The model file names no subsystems; reactions are grouped by the subsystem or pathway that their identifiers have in BiGG, VMH, KEGG or MetaCyc, so a group may be only a fragment of its pathway.

reaction | equation | compartment | EC | gene rule | PMID
Acetylornithine deacetylase | N2-Acetyl-L-ornithine + H2O -> Acetate + Ornithine | cytosol | 3.5.1.16 | WP_076588947.1 | -
Ornithine carbamoyltransferase | Carbamoyl phosphate + Ornithine <-> L-Citrulline + H+ + Phosphate | cytosol | 2.1.3.3 | WP_076589536.1 | -
Argininosuccinate synthase | L-Aspartate + ATP + L-Citrulline -> AMP + N(omega)-(L-Arginino)succinate + H+ + Diphosphate | cytosol | 6.3.4.5 | WP_076588943.1 or WP_076588944.1 | -
Argininosuccinate lyase | N(omega)-(L-Arginino)succinate <-> L-Arginine + Fumarate | cytosol | 4.3.2.1 | WP_076588943.1 | -
Arginine succinyltransferase | L-Arginine + Succinyl-CoA -> CoA + H+ + N2-Succinyl-L-arginine | cytosol | 2.3.1.109 | WP_076589842.1 | -
Succinylarginine dihydrolase | 2 H+ + 2 H2O + N2-Succinyl-L-arginine -> CO2 + 2 Ammonium + N2-Succinyl-L-ornithine | cytosol | 3.5.3.23 | - | -
Succinylornithine transaminase | 2-Oxoglutarate + N2-Succinyl-L-ornithine -> L-Glutamate + N2-Succinyl-L-glutamate 5-semialdehyde | cytosol | 2.6.1.81 | WP_076589843.1 | -
N-acetylglutamate synthase | Acetyl-CoA + L-Glutamate -> N-Acetyl-L-glutamate + CoA + H+ | cytosol | 2.3.1.1 | WP_076585820.1 | -
Acetylglutamate kinase | N-Acetyl-L-glutamate + ATP -> N-Acetyl-L-glutamyl 5-phosphate + ADP | cytosol | 2.7.2.8 | WP_076588945.1 | -
N-acetyl-g-glutamyl-phosphate reductase | N-Acetyl-L-glutamate 5-semialdehyde + NADP+ + Phosphate <-> N-Acetyl-L-glutamyl 5-phosphate + H+ + NADPH | cytosol | 1.2.1.38 | WP_076588946.1 | -
Acetylornithine transaminase | N2-Acetyl-L-ornithine + 2-Oxoglutarate <-> N-Acetyl-L-glutamate 5-semialdehyde + L-Glutamate | cytosol | 2.6.1.11 | WP_076589056.1 or WP_076589057.1 or WP_076589843.1 | -
N-acetylornithine deacetylase | N-Acetyl-L-glutamate 5-semialdehyde + H2O -> Acetate + L-Glutamate 5-semialdehyde | cytosol | - | WP_076588947.1 | -
L-glutamate 5-semialdehyde dehydratase (spontaneous) | L-Glutamate 5-semialdehyde -> 1-Pyrroline-5-carboxylate + H+ + H2O | cytosol | - | none (spontaneous) | -
1-pyrroline-5-carboxylate dehydrogenase | 1-Pyrroline-5-carboxylate + 2 H2O + NAD+ -> L-Glutamate + H+ + NADH | cytosol | 1.5.1.12 | WP_076588147.1 | -
Glutamate 5-kinase | ATP + L-Glutamate -> ADP + L-Glutamate 5-phosphate | cytosol | 2.7.2.11 | WP_076586458.1 | -
Glutamate-5-semialdehyde dehydrogenase | L-Glutamate 5-phosphate + H+ + NADPH -> L-Glutamate 5-semialdehyde + NADP+ + Phosphate | cytosol | 1.2.1.41 | WP_076586461.1 | -
Pyrroline-5-carboxylate reductase | 1-Pyrroline-5-carboxylate + 2 H+ + NADPH -> NADP+ + L-Proline | cytosol | 1.5.1.2 | WP_076590695.1 | -
Proline dehydrogenase | FAD + L-Proline -> 1-Pyrroline-5-carboxylate + FADH2 + H+ | cytosol | 1.5.99.8 | WP_076588147.1 | -
Succinylglutamic semialdehyde dehydrogenase | H2O + NAD+ + N2-Succinyl-L-glutamate 5-semialdehyde -> 2 H+ + NADH + N2-Succinyl-L-glutamate | cytosol | 1.2.1.71 | WP_076589841.1 | -
Succinylglutamate desuccinylase | H2O + N2-Succinyl-L-glutamate -> L-Glutamate + Succinate | cytosol | 3.5.1.96 | WP_076589334.1 | -
Ornithine transaminase | 2-Oxoglutarate + Ornithine -> L-Glutamate + L-Glutamate 5-semialdehyde | cytosol | 2.6.1.13 | WP_076589056.1 | -
Aminopeptidase (pro-gly) | H2O + L-Prolinylglycine -> Glycine + L-Proline | cytosol | - | WP_076585922.1 or WP_076586448.1 or WP_076588045.1 or WP_076589501.1 | -
Carbamoyl-phosphate synthase (glutamine-hydrolysing) | 2 ATP + L-Glutamine + H2O + Bicarbonate -> 2 ADP + Carbamoyl phosphate + L-Glutamate + 2 H+ + Phosphate | cytosol | 6.3.5.5 | WP_076586359.1 or WP_076586361.1 or (WP_076586359.1 and WP_076586361.1) | -
Putrescine Transaminase | 2-Oxoglutarate + Putrescine -> 4-Aminobutanal + L-Glutamate | cytosol | 2.6.1.82 | WP_076589056.1 | -
Aminobutyraldehyde dehydrogenase | 4-Aminobutanal + H2O + NAD+ -> 4-Aminobutanoate + 2 H+ + NADH | cytosol | 1.2.1.3 | WP_076585742.1 | -
4-aminobutyrate transaminase | 4-Aminobutanoate + 2-Oxoglutarate -> L-Glutamate + Succinic semialdehyde | cytosol | 2.6.1.19 | WP_076588884.1 | -
Succinate-semialdehyde dehydrogenase (NAD) | H2O + NAD+ + Succinic semialdehyde -> 2 H+ + NADH + Succinate | cytosol | 1.2.1.24 | WP_076589267.1 | -
Succinate-semialdehyde dehydrogenase (NADP) | H2O + NADP+ + Succinic semialdehyde -> 2 H+ + NADPH + Succinate | cytosol | 1.2.1.79 | WP_076585742.1 or WP_076589267.1 | -
Glutathionylspermidine amidase | Glutathionylspermidine + H2O -> Reduced glutathione + Spermidine | cytosol | 3.5.1.-, 3.5.1.78 | WP_076589407.1 | -
Glutathionylspermidine synthetase | ATP + Reduced glutathione + Spermidine -> ADP + Glutathionylspermidine + H+ + Phosphate | cytosol | 6.3.1.8, 6.3.1.9 | WP_076589407.1 | -

Genes: WP_076588884.1, WP_076585742.1, WP_076588945.1, WP_076585820.1, WP_076588947.1, WP_076589056.1, WP_076589057.1, WP_076589843.1, WP_076588946.1, WP_076585922.1, WP_076586448.1, WP_076588045.1, WP_076589501.1, WP_076588943.1, WP_076588944.1, WP_076589842.1, WP_076586359.1, WP_076586361.1, WP_076586461.1, WP_076586458.1, WP_076589407.1, WP_076589536.1, WP_076588147.1, WP_076590695.1, WP_076589334.1, WP_076589841.1, WP_076589267.1

Subsystem: Arginine and proline metabolism